Glutamine biosynthesis in Flagellimonas CMM7

Genome GCF_021390195.1 (Bacteroidota); 6 of 6 orthologous groups present.

- GdhA, Glutamate dehydrogenase (COG0334; EC 1.4.1.2;EC 1.4.1.4): LV704_RS09970 (WP_163420509.1, 447 aa)
- GlnA, Glutamine synthetase (COG0174; EC 6.3.1.2): LV704_RS14200 (WP_163422943.1, 336 aa)
- GltB1, Glutamate synthase domain 1 (COG0067; EC 1.4.1.13): LV704_RS12170 (WP_163423659.1, 1501 aa)
- GltB2, Glutamate synthase domain 2 (COG0069; EC 1.4.1.13): LV704_RS03915 (WP_163421645.1, 537 aa), LV704_RS12170 (WP_163423659.1, 1501 aa), LV704_RS17270 (WP_163422515.1, 524 aa)
- GltB3, Glutamate synthase domain 3 (COG0070; EC 1.4.1.13): LV704_RS12170 (WP_163423659.1, 1501 aa)
- GltD, NADPH-dependent glutamate synthase small chain (COG0493; EC 1.4.1.13): LV704_RS12165 (WP_163423652.1, 488 aa)
